Riboflavin metabolism in Ruegeria marina CGMCC 1 9108
Subsystem of EMBL GEMs Ruegeria marina CGMCC 1 9108, a genome-scale metabolic model of Ruegeria marina CGMCC 1 9108. It holds 3 reactions and 3 genes.
The model file names no subsystems; reactions are grouped by the subsystem or pathway that their identifiers have in BiGG, VMH, KEGG or MetaCyc, so a group may be only a fragment of its pathway.

1. ACP1 FMN, EC 3.1.3.2
   FMN + H2O -> Phosphate + Riboflavin  (cytosol)
   Genes: WP_093034202.1

2. GTP cyclohydrolase II
   GTP + 3 H2O -> Formate + 2 H+ + Diphosphate + 2 5 Diamino 6 hydroxy 4 5 phosphoribosylamino pyrimidine  (cytosol)
   Genes: WP_093028636.1

3. Diaminohydroxyphosphoribosylaminopyrimidine deaminase
   H+ + H2O + 2 5 Diamino 6 hydroxy 4 5 phosphoribosylamino pyrimidine -> 5-Amino-6-(5'-phosphoribosylamino)uracil + Ammonium  (cytosol)
   Genes: WP_093029686.1